A KEGG organism pathway
Organism: Pontibacter sp. SGAir0037 (Prokaryotes > Bacteria > Bacteroidota > Pontibacter)
Derived from the reference map by orthology, which does not show that the pathway is active here.
Only part of this genome's gene assignments is listed here.

Reactions
- beta-Alanine => Pantothenate. ATP + (R)-Pantoate + beta-Alanine <=> AMP + Diphosphate + Pantothenate (R02473, EC 6.3.2.1). Catalysed by pantoate--beta-alanine ligase: C1N53_17960.

Name of this pathway: beta-Alanine metabolism - Pontibacter sp. SGAir0037
KEGG pathway pont00410
Class: Metabolism > Metabolism of other amino acids
